AGORA2 Eubacterium limosum ERR2221373: Glutamate metabolism
Organism: Eubacterium limosum ERR2221373
8 reactions and 10 genes.

reaction | equation | compartment | EC | gene rule | PMID
glutamate racemase | D-Glutamate ⇌ L-glutamate | cytosol | 5.1.1.3 | ERR2221373.contigs.RAST.CDS.3705 | -
L-Alanine Transaminase | 2-Oxoglutarate + L-alanine ⇌ L-glutamate + Pyruvate | cytosol | 2.6.1.2 | - | -
Glutamine Synthetase | ATP + L-glutamate + Ammonium → ADP + L-glutamine + H+ + phosphate | cytosol | 6.3.1.2 | ERR2221373.contigs.RAST.CDS.2879 or ERR2221373.contigs.RAST.CDS.2886 | -
glutaminase | L-glutamine + H2O → L-glutamate + Ammonium | cytosol | 1.4.1.13, 1.4.7.1, 3.5.1.2, 3.5.1.38, 4.3.3.6, 6.3.4.2, 6.3.5.2, 6.3.5.4, 6.3.5.5 | ERR2221373.contigs.RAST.CDS.1012 or ERR2221373.contigs.RAST.CDS.1372 | -
Glutamate Decarboxylase | L-glutamate + H+ → 4-Aminobutanoate + CO2 | cytosol | 4.1.1.15 | ERR2221373.contigs.RAST.CDS.3544 | -
glutamate dehydrogenase (NAD) | L-glutamate + H2O + NAD+ → 2-Oxoglutarate + H+ + NADH + Ammonium | cytosol | 1.4.1.4 | ERR2221373.contigs.RAST.CDS.1640 or ERR2221373.contigs.RAST.CDS.237 | -
glutamate dehydrogenase (NADP) | L-glutamate + H2O + NADP+ ⇌ 2-Oxoglutarate + H+ + NADPH + Ammonium | cytosol | 1.4.1.4 | ERR2221373.contigs.RAST.CDS.237 | -
L-Glutamate:NADP+ oxidoreductase (transaminating) | 2 L-glutamate + NADP+ ⇌ 2-Oxoglutarate + L-glutamine + H+ + NADPH | cytosol | 1.4.1.13 | ERR2221373.contigs.RAST.CDS.2882 and ERR2221373.contigs.RAST.CDS.3997 | -